Pathway: Inositol phosphate metabolism - Microbacterium elymi
KEGG pathway mely00562
Organism: Microbacterium elymi (Prokaryotes > Bacteria > Actinomycetota > Microbacterium)
The steps and any description are KEGG's general ones. This genome's genes are matched to them by orthology.
Only part of this genome's gene assignments is listed here.
Class: Metabolism > Carbohydrate metabolism

[Reactions]
* 1D-myo-Inositol 3-phosphate => myo-Inositol. 1D-myo-Inositol 3-phosphate + H2O <=> myo-Inositol + Orthophosphate (R01187, EC 3.1.3.25). Catalysed by myo-inositol-1(or 4)-monophosphatase: L2X98_28840, L2X98_28855, L2X98_30975.
* 1-Phosphatidyl-D-myo-inositol => Inositol 1-phosphate. 1-Phosphatidyl-D-myo-inositol + H2O <=> Inositol 1-phosphate + 1,2-Diacyl-sn-glycerol (R03332, EC 3.1.4.3). Catalysed by phospholipase C: L2X98_28630.
* Inositol 1-phosphate => myo-Inositol. Inositol 1-phosphate + H2O <=> myo-Inositol + Orthophosphate (R01185, EC 3.1.3.25). Catalysed by myo-inositol-1(or 4)-monophosphatase: L2X98_28840, L2X98_28855, L2X98_30975.
* myo-Inositol <=> 2,4,6/3,5-Pentahydroxycyclohexanone. myo-Inositol + NAD+ <=> 2,4,6/3,5-Pentahydroxycyclohexanone + NADH + H+ (R01183, EC 1.1.1.18). Catalysed by myo-inositol 2-dehydrogenase / D-chiro-inositol 1-dehydrogenase: L2X98_28885.
* 2,4,6/3,5-Pentahydroxycyclohexanone <=> 3D-3,5/4-Trihydroxycyclohexane-1,2-dione. 2,4,6/3,5-Pentahydroxycyclohexanone <=> 3D-3,5/4-Trihydroxycyclohexane-1,2-dione + H2O (R02782, EC 4.2.1.44). Catalysed by inosose dehydratase: L2X98_28895.
* 5-Deoxy-D-glucuronate <=> 2-Deoxy-5-keto-D-gluconic acid (R08503, EC 5.3.1.30). Catalysed by 5-deoxy-glucuronate isomerase: L2X98_28905.
* 2-Deoxy-5-keto-D-gluconic acid => 2-Deoxy-5-keto-D-gluconic acid 6-phosphate. 2-Deoxy-5-keto-D-gluconic acid + ATP <=> 2-Deoxy-5-keto-D-gluconic acid 6-phosphate + ADP (R05661, EC 2.7.1.92). Catalysed by 5-dehydro-2-deoxygluconokinase: iolC (L2X98_28865).
* 3-Oxopropanoate => Acetyl-CoA. 3-Oxopropanoate + CoA + NAD+ <=> Acetyl-CoA + CO2 + NADH + H+ (R00705, EC 1.2.1.18, 1.2.1.27). Catalysed by malonate-semialdehyde dehydrogenase (acetylating) / methylmalonate-semialdehyde dehydrogenase: L2X98_03030.
* 3-Oxopropanoate => Acetyl-CoA. 3-Oxopropanoate + CoA + NADP+ <=> Acetyl-CoA + CO2 + NADPH + H+ (R00706, EC 1.2.1.18). Catalysed by malonate-semialdehyde dehydrogenase (acetylating) / methylmalonate-semialdehyde dehydrogenase: L2X98_03030.
* Glycerone phosphate => D-Glyceraldehyde 3-phosphate. D-Glyceraldehyde 3-phosphate <=> Glycerone phosphate (R01015, EC 5.3.1.1). Catalysed by triosephosphate isomerase (TIM): tpiA (L2X98_15915), L2X98_23225.
* myo-Inositol 4-phosphate => myo-Inositol. myo-Inositol 4-phosphate + H2O <=> myo-Inositol + Orthophosphate (R01186, EC 3.1.3.25). Catalysed by myo-inositol-1(or 4)-monophosphatase: L2X98_28840, L2X98_28855, L2X98_30975.
* 1D-chiro-Inositol <=> 1-Keto-D-chiro-inositol. 1D-chiro-Inositol + NAD+ <=> 1-Keto-D-chiro-inositol + NADH + H+ (R09951, EC 1.1.1.369). Catalysed by myo-inositol 2-dehydrogenase / D-chiro-inositol 1-dehydrogenase: L2X98_28885.
